Regulon: Potri.018G074200 targets
Species: Populus trichocarpa
Database: PlantRegMap
Method: promoter scan with the factor's binding motif, no further support

Genes with the motif in their promoter (191):
Potri.006G214800, Potri.005G233400, Potri.004G049300, Potri.003G027600, Potri.006G017000, Potri.002G110000, Potri.003G200000, Potri.012G079700, Potri.001G453200, Potri.015G113500, Potri.006G105800, Potri.011G018900, Potri.T033000, Potri.002G022400, Potri.011G161600, Potri.009G164700, Potri.005G185500, Potri.010G247800, Potri.010G116600, Potri.016G050700, Potri.003G028200, Potri.005G067400, Potri.006G133300, Potri.018G088700, Potri.001G240300,
Potri.010G088100, Potri.012G106600, Potri.004G126000, Potri.T056300, Potri.011G016400, Potri.014G037200, Potri.019G025900, Potri.003G071800, Potri.011G007000, Potri.001G159200, Potri.011G140300, Potri.019G010500, Potri.014G146700, Potri.010G045700, Potri.007G107300, Potri.005G212300, Potri.004G177300, Potri.013G081700, Potri.014G052700, Potri.003G013700, Potri.015G015500, Potri.017G133700, Potri.017G139300, Potri.013G089500, Potri.011G017600,
Potri.011G015900, Potri.017G139200, Potri.012G038900, Potri.005G086700, Potri.006G063700, Potri.019G026500, Potri.018G100800, Potri.019G109800, Potri.017G151400, Potri.001G282100, Potri.008G086800, Potri.001G068000, Potri.007G099000, Potri.007G039800, Potri.002G036700, Potri.006G110700, Potri.005G138200, Potri.015G132400, Potri.006G220500, Potri.003G209700, Potri.003G016900, Potri.001G186700, Potri.001G390300, Potri.006G051800, Potri.006G244700,
Potri.017G154400, Potri.005G093200, Potri.015G015600, Potri.005G246800, Potri.008G048600, Potri.009G168300, Potri.002G113500, Potri.008G213300, Potri.002G148700, Potri.001G279600, Potri.017G141500, Potri.013G122100, Potri.011G016600, Potri.008G129800, Potri.019G059000, Potri.T126100, Potri.004G021700, Potri.001G103600, Potri.004G235800, Potri.001G309600, Potri.003G059400, Potri.012G101500, Potri.010G027600, Potri.010G055400, Potri.016G076000,
Potri.003G013200, Potri.001G282900, Potri.002G099100, Potri.005G095400, Potri.014G016800, Potri.010G150600, Potri.010G093500, Potri.019G105600, Potri.001G346800, Potri.001G439000, Potri.019G025800, Potri.003G027200, Potri.001G006500, Potri.018G077300, Potri.019G106000, Potri.007G140600, Potri.003G168400, Potri.001G054700, Potri.004G201800, Potri.014G082000, Potri.004G197400, Potri.002G130600, Potri.019G026000, Potri.010G157000, Potri.010G182000,
Potri.015G009900, Potri.002G017600, Potri.002G119100, Potri.006G010600, Potri.016G031400, Potri.014G049900, Potri.006G015500, Potri.017G113500, Potri.T162000, Potri.012G012200, Potri.010G170100, Potri.005G246000, Potri.017G093700, Potri.005G052500, Potri.001G456200, Potri.017G150700, Potri.002G124700, Potri.009G078100, Potri.002G023300, Potri.019G026700, Potri.002G181100, Potri.003G206800, Potri.T168800, Potri.008G026400, Potri.004G177400,
Potri.017G140100, Potri.006G263700, Potri.009G144600, Potri.002G109100, Potri.009G089600, Potri.T040800, Potri.002G104300, Potri.010G200500, Potri.009G066900, Potri.008G013800, Potri.T123200, Potri.001G284400, Potri.005G212200, Potri.013G044500, Potri.007G066400, Potri.017G087700, Potri.004G006600, Potri.009G168000, Potri.T093800, Potri.007G138200, Potri.T165000, Potri.014G063000, Potri.005G058900, Potri.004G024200, Potri.009G115000,
Potri.008G112900, Potri.004G230200, Potri.003G202800, Potri.012G084800, Potri.001G438900, Potri.008G036700, Potri.003G018000, Potri.001G140200, Potri.006G008400, Potri.009G073200, Potri.006G253400, Potri.018G031500, Potri.003G016800, Potri.001G284600, Potri.014G114400, Potri.010G184500
